S-adenosyl-L-methionine biosynthesis in Terracoccus luteus

Class: Amino-acid biosynthesis. Proteins placed by automatic annotation (unreviewed entries).

Sub-pathway: S-adenosyl-L-methionine from L-methionine
Step 1 of 1: methionine adenosyltransferase (EC 2.5.1.6). Genes: metK (DFJ68_1649, A0A495XXS9)
  L-methionine + ATP + H2O = S-adenosyl-L-methionine + phosphate + diphosphate [RHEA:21080]
